Organism: Ostreococcus lucimarinus
Source: MapMan bin assignment (Mercator4 X4, Ensembl Plants 39)

Genes assigned to this bin (1):
- OSTLU_18543 (predicted protein)

MapMan bin: Vesicle trafficking > regulation of membrane tethering and fusion > RAB-GTPase guanine nucleotide exchange factor (RAB-GEF) activities > MON1-CCZ1 RAB7 guanine nucleotide exchange factor complex > MON1/SAND component
Identifier: 22.9.3.2.1
Parent bin: Vesicle trafficking > regulation of membrane tethering and fusion > RAB-GTPase guanine nucleotide exchange factor (RAB-GEF) activities > MON1-CCZ1 RAB7 guanine nucleotide exchange factor complex
